beta-Alanine metabolism - Modestobacter italicus
KEGG pathway mmar00410
Organism: Modestobacter italicus (Prokaryotes > Bacteria > Actinomycetota > Modestobacter)
Genes are placed on KEGG's reference pathway by orthology. The organism may not use every step.
Class: Metabolism > Metabolism of other amino acids

Reactions:
  Propanoyl-CoA <=> Propenoyl-CoA. Propanoyl-CoA + Oxygen <=> Propenoyl-CoA + Hydrogen peroxide (R12356, EC 1.3.3.6). Catalysed by acyl-CoA oxidase: MODMU_0321.
  Propenoyl-CoA <=> 3-Hydroxypropionyl-CoA. 3-Hydroxypropionyl-CoA <=> Propenoyl-CoA + H2O (R03045, EC 4.2.1.17). Catalysed by enoyl-CoA hydratase: MODMU_5083.
  3-Oxopropanoate => Acetyl-CoA. 3-Oxopropanoate + CoA + NAD+ <=> Acetyl-CoA + CO2 + NADH + H+ (R00705, EC 1.2.1.18, 1.2.1.27). Catalysed by malonate-semialdehyde dehydrogenase (acetylating) / methylmalonate-semialdehyde dehydrogenase: MODMU_2360.
  3-Oxopropanoate => Acetyl-CoA. 3-Oxopropanoate + CoA + NADP+ <=> Acetyl-CoA + CO2 + NADPH + H+ (R00706, EC 1.2.1.18). Catalysed by malonate-semialdehyde dehydrogenase (acetylating) / methylmalonate-semialdehyde dehydrogenase: MODMU_2360.
  beta-Alanine => Pantothenate. ATP + (R)-Pantoate + beta-Alanine <=> AMP + Diphosphate + Pantothenate (R02473, EC 6.3.2.1). Catalysed by pantoate--beta-alanine ligase: panC (MODMU_0741).
  L-Aspartate => beta-Alanine. L-Aspartate <=> beta-Alanine + CO2 (R00489, EC 4.1.1.11). Catalysed by aspartate 1-decarboxylase: panD (MODMU_0742).
  5,6-Dihydrouracil <=> 3-Ureidopropionate. 5,6-Dihydrouracil + H2O <=> 3-Ureidopropionate (R02269, EC 3.5.2.2). Catalysed by dihydropyrimidinase: MODMU_4191.
  3-Aminopropanal => beta-Alanine. 3-Aminopropanal + NAD+ + H2O <=> beta-Alanine + NADH + H+ (R00904, EC 1.2.1.3). Catalysed by aldehyde dehydrogenase (NAD+): MODMU_2923, ald (MODMU_4802).
  4-Aminobutyraldehyde => 4-Aminobutanoate. 4-Aminobutyraldehyde + NAD+ + H2O <=> 4-Aminobutanoate + NADH + H+ (R02549, EC 1.2.1.3). Catalysed by aldehyde dehydrogenase (NAD+): MODMU_2923, ald.
  1,3-Diaminopropane => 3-Aminopropanal. 1,3-Diaminopropane + Oxygen + H2O <=> 3-Aminopropanal + Ammonia + Hydrogen peroxide (R03139, EC 1.4.3.21). Catalysed by primary-amine oxidase: MODMU_4206, maoI (MODMU_2097).
